EMBL GEMs Bacillus kribbensis DSM 17871: Tyrosine, Tryptophan, and Phenylalanine Metabolism
Organism: Bacillus kribbensis DSM 17871
22 reactions and 24 genes.
The model file names no subsystems; reactions are grouped by the subsystem or pathway that their identifiers have in BiGG, VMH, KEGG or MetaCyc, so a group may be only a fragment of its pathway.

reaction | equation | compartment | EC | gene rule | PMID
DDPA: 3-deoxy-D-arabino-heptulosonate 7-phosphate synthetase | D-Erythrose 4-phosphate + H2O + Phosphoenolpyruvate → 2-Dehydro-3-deoxy-D-arabino-heptonate 7-phosphate + Phosphate | cytosol | 2.5.1.54 | WP_026693631.1 | -
DHQS: 3-dehydroquinate synthase | 2-Dehydro-3-deoxy-D-arabino-heptonate 7-phosphate → 3-Dehydroquinate + Phosphate | cytosol | 4.2.3.4 | WP_026694827.1 | -
DHQTi: 3-dehydroquinate dehydratase, irreversible | 3-Dehydroquinate → 3-Dehydroshikimate + H2O | cytosol | 4.2.1.10 | WP_026692923.1 | -
SHK3Dr: Shikimate dehydrogenase | 3-Dehydroshikimate + H+ + NADPH ⇌ NADP+ + Shikimate | cytosol | 1.1.1.282 | WP_026693925.1 | -
SHKK: Shikimate kinase | ATP + Shikimate → ADP + H+ + Shikimate 5-phosphate | cytosol | 2.7.1.71 | WP_026692910.1 | -
PSCVT: 3-phosphoshikimate 1-carboxyvinyltransferase | Phosphoenolpyruvate + Shikimate 5-phosphate ⇌ 5-O-(1-Carboxyvinyl)-3-phosphoshikimate + Phosphate | cytosol | 2.5.1.19 | WP_026694831.1 | -
CHORS: Chorismate synthase | 5-O-(1-Carboxyvinyl)-3-phosphoshikimate → Chorismate + Phosphate | cytosol | 4.2.3.5 | WP_026694826.1 | -
ANS: Anthranilate synthase | Chorismate + L-Glutamine → Anthranilate + L-Glutamate + H+ + Pyruvate | cytosol | 4.1.3.27 | WP_026692281.1 or WP_026694303.1 or WP_026694305.1 or (WP_026694305.1 and WP_051348618.1) | -
ANPRT: Anthranilate phosphoribosyltransferase | Anthranilate + 5-Phospho-alpha-D-ribose 1-diphosphate → Diphosphate + N-(5-Phospho-D-ribosyl)anthranilate | cytosol | 2.4.2.18 | WP_026694304.1 or WP_026694305.1 | -
PRAIi: Phosphoribosylanthranilate isomerase (irreversible) | N-(5-Phospho-D-ribosyl)anthranilate → 1-(2-Carboxyphenylamino)-1-deoxy-D-ribulose 5-phosphate | cytosol | 5.3.1.24 | WP_026694302.1 | -
IGPS: Indole-3-glycerol-phosphate synthase | 1-(2-Carboxyphenylamino)-1-deoxy-D-ribulose 5-phosphate + H+ → C'-(3-Indolyl)-glycerol 3-phosphate + CO2 + H2O | cytosol | 4.1.1.48 | WP_026694303.1 | -
TRPS1: Tryptophan synthase (indoleglycerol phosphate) | C'-(3-Indolyl)-glycerol 3-phosphate + L-Serine → Glyceraldehyde 3-phosphate + H2O + L-Tryptophan | cytosol | 4.2.1.20 | WP_026694300.1 and WP_026694301.1 | -
TRPS3: Tryptophan synthase (indoleglycerol phosphate) | C'-(3-Indolyl)-glycerol 3-phosphate → Glyceraldehyde 3-phosphate + Indole | cytosol | 4.2.1.20 | WP_026694300.1 | -
TRPS2: Tryptophan synthase (indole) | Indole + L-Serine → H2O + L-Tryptophan | cytosol | 4.2.1.20 | WP_026694301.1 | -
PHETA1: Phenylalanine transaminase | 2-Oxoglutarate + L-Phenylalanine ⇌ L-Glutamate + Phenylpyruvate | cytosol | 2.6.1.9 | WP_026694490.1 or WP_026694829.1 or WP_026695199.1 or WP_026695572.1 | -
TYRTA: Tyrosine transaminase | 2-Oxoglutarate + L-Tyrosine ⇌ 3-(4-Hydroxyphenyl)pyruvate + L-Glutamate | cytosol | 2.6.1.1, 2.6.1.5, 2.6.1.57 | WP_026694490.1 or WP_026694829.1 or WP_026695572.1 | -
IOR3b: Indolepyruvate ferredoxin oxidoreductase (hydroxyphenylpyvurate) | 3-(4-Hydroxyphenyl)pyruvate + CoA + Ferredoxin (oxidized form 4:2) ⇌ CO2 + H+ + 4 Hydroxyphenylacetyl CoA C29H42N7O18P3S + Ferredoxin (reduced form 4:2) | cytosol | - | - | -
IOR2b: Indolepyruvate ferredoxin oxidoreductase (phenylpyvurate) | CoA + Phenylpyruvate + Ferredoxin (oxidized form 4:2) ⇌ CO2 + H+ + Phenylacetyl-CoA + Ferredoxin (reduced form 4:2) | cytosol | - | - | -
CHORM: Chorismate mutase | Chorismate → Prephenate | cytosol | 5.4.99.5 | WP_026693631.1 or WP_026693788.1 or WP_026694828.1 | -
PPND: Prephenate dehydrogenase | NAD+ + Prephenate → 3-(4-Hydroxyphenyl)pyruvate + CO2 + NADH | cytosol | 1.3.1.12 | WP_026694830.1 | -
PPNDH: Prephenate dehydratase | H+ + Prephenate → CO2 + H2O + Phenylpyruvate | cytosol | 4.2.1.91 | WP_026693789.1 | -
INDPYRD: Indole 3 pyruvate decarboxylase | H+ + Indolepyruvate ⇌ CO2 + Indole 3 acetaldehyde | cytosol | 4.1.1.74 | WP_026692358.1 | -

Genes: WP_026694304.1, WP_026694305.1, WP_026692281.1, WP_026694303.1, WP_051348618.1, WP_026693631.1, WP_026693788.1, WP_026694828.1, WP_026694826.1, WP_026694827.1, WP_026692923.1, WP_026692358.1, WP_026694490.1, WP_026694829.1, WP_026695199.1, WP_026695572.1, WP_026694830.1, WP_026693789.1, WP_026694302.1, WP_026694831.1, WP_026693925.1, WP_026692910.1, WP_026694300.1, WP_026694301.1